Pathway: Cyanoamino acid metabolism - Tolumonas auensis
KEGG pathway tau00460
Organism: Tolumonas auensis (Prokaryotes > Bacteria > other Gammaproteobacteria > Tolumonas)
Genes are placed on KEGG's reference pathway by orthology. The organism may not use every step.
Class: Metabolism > Metabolism of other amino acids

Reactions
* L-Asparagine => L-Aspartate. L-Asparagine + H2O <=> L-Aspartate + Ammonia (R00485, EC 3.5.1.1). Catalysed by L-asparaginase: Tola_2693.
* Dhurrin => (S)-4-Hydroxymandelonitrile. Dhurrin + H2O <=> (S)-4-Hydroxymandelonitrile + beta-D-Glucose (R10035, EC 3.2.1.21). Catalysed by beta-glucosidase: Tola_1517, Tola_1809.
* Glycine <=> L-Serine. 5,10-Methylenetetrahydrofolate + Glycine + H2O <=> Tetrahydrofolate + L-Serine (R00945, EC 2.1.2.1). Catalysed by glycine hydroxymethyltransferase: Tola_2527.
* Prunasin => Mandelonitrile. Prunasin + H2O <=> Mandelonitrile + D-Glucose (R02558, EC 3.2.1.21). Catalysed by beta-glucosidase: Tola_1517, Tola_1809.
* Amygdalin => Prunasin. Prunasin + D-Glucose <=> Amygdalin + H2O (R02985, EC 3.2.1.21). Catalysed by beta-glucosidase: Tola_1517, Tola_1809.
* Lotaustralin => (2R)-2-Hydroxy-2-methylbutanenitrile. Lotaustralin + H2O <=> (2R)-2-Hydroxy-2-methylbutanenitrile + beta-D-Glucose (R10039, EC 3.2.1.21). Catalysed by beta-glucosidase: Tola_1517, Tola_1809.
* Linamarin => Acetone cyanohydrin. Linamarin + H2O <=> Acetone cyanohydrin + beta-D-Glucose (R10040, EC 3.2.1.21). Catalysed by beta-glucosidase: Tola_1517, Tola_1809.
